Organism: Secundilactobacillus pentosiphilus. Proteins placed by automatic annotation (unreviewed entries).

Sub-pathway: isopentenyl diphosphate from 1-deoxy-D-xylulose 5-phosphate
Step 3 of 6: 4-(cytidine 5'-diphospho)-2-C-methyl-D-erythritol kinase (EC 2.7.1.148). Genes: ispE (IWT140_02130, A0A1Z5ISD5)
  4-CDP-2-C-methyl-D-erythritol + ATP = 4-CDP-2-C-methyl-D-erythritol 2-phosphate + ADP + H(+) [RHEA:18437]

Pathway: isopentenyl diphosphate biosynthesis via DXP pathway (isoprenoid biosynthesis) in Secundilactobacillus pentosiphilus.
